One subsystem of EMBL GEMs Algoriphagus aquimarinus DSM 23399, a genome-scale metabolic model of Algoriphagus aquimarinus DSM 23399: 90 reactions and 24 genes.
The model file names no subsystems; reactions are grouped by the subsystem or pathway that their identifiers have in BiGG, VMH, KEGG or MetaCyc, so a group may be only a fragment of its pathway.

reaction | equation | compartment | EC | gene rule | PMID
1,2 diacylglycerol transport via flipping (periplasm to cytoplasm, n-C18:1) | 1,2-Diacyl-sn-glycerol (dioctadec-11-enoyl, n-C18:1) [periplasm] => 1,2-Diacyl-sn-glycerol (dioctadec-11-enoyl, n-C18:1) [cytosol] | several | - | - | -
1,4-alpha-D-glucan transport via ABC system (periplasm) | ATP [cytosol] + H2O [cytosol] + 1,4-alpha-D-glucan [periplasm] => 1,4-alpha-D-glucan [cytosol] + ADP [cytosol] + H+ [cytosol] + Phosphate [cytosol] | several | - | - | -
2-Acyl-sn-glycero-3-phosphoglycerol (n-C12:0) transporter via facilitated diffusion (periplasm) | 2-Acyl-sn-glycero-3-phosphoglycerol (n-C12:0) [periplasm] => 2-Acyl-sn-glycero-3-phosphoglycerol (n-C12:0) [cytosol] | several | - | - | -
2-Acyl-sn-glycero-3-phosphoglycerol (n-C14:0) transporter via facilitated diffusion (periplasm) | 2-Acyl-sn-glycero-3-phosphoglycerol (n-C14:0) [periplasm] => 2-Acyl-sn-glycero-3-phosphoglycerol (n-C14:0) [cytosol] | several | - | - | -
2-Acyl-sn-glycero-3-phosphoglycerol (n-C14:1) transporter via facilitated diffusion (periplasm) | 2-Acyl-sn-glycero-3-phosphoglycerol (n-C14:1) [periplasm] => 2-Acyl-sn-glycero-3-phosphoglycerol (n-C14:1) [cytosol] | several | - | - | -
2-Acyl-sn-glycero-3-phosphoglycerol (n-C16:1) transporter via facilitated diffusion (periplasm) | 2-Acyl-sn-glycero-3-phosphoglycerol (n-C16:1) [periplasm] => 2-Acyl-sn-glycero-3-phosphoglycerol (n-C16:1) [cytosol] | several | - | - | -
2-Acyl-sn-glycero-3-phosphoglycerol (n-C18:0) transporter via facilitated diffusion (periplasm) | 2-Acyl-sn-glycero-3-phosphoglycerol (n-C18:0) [periplasm] => 2-Acyl-sn-glycero-3-phosphoglycerol (n-C18:0) [cytosol] | several | - | - | -
2-Acyl-sn-glycero-3-phosphoglycerol (n-C18:1) transporter via facilitated diffusion (periplasm) | 2-Acyl-sn-glycero-3-phosphoglycerol (n-C18:1) [periplasm] => 2-Acyl-sn-glycero-3-phosphoglycerol (n-C18:1) [cytosol] | several | - | - | -
H+/Isovalerate symport (periplasm) | H+ [periplasm] + 3-Methylbutanoic acid [periplasm] => H+ [cytosol] + 3-Methylbutanoic acid [cytosol] | several | - | WP_092894244.1 | -
Na+/Isovalerate symport (periplasm) | Sodium [periplasm] + 3-Methylbutanoic acid [periplasm] => Sodium [cytosol] + 3-Methylbutanoic acid [cytosol] | several | - | WP_092894244.1 | -
3OXOADPt LPAREN pp RPAREN | H+ [periplasm] + 3-Oxoadipate [periplasm] <=> H+ [cytosol] + 3-Oxoadipate [cytosol] | several | - | - | -
4 hydroxyphenylacetate transport in via proton symport periplasm | H+ [periplasm] + 4-Hydroxyphenylacetate [periplasm] => H+ [cytosol] + 4-Hydroxyphenylacetate [cytosol] | several | - | - | -
5-Dehydro-D-gluconate transport via proton symport, reversible (periplasm) | 5-Dehydro-D-gluconate [periplasm] + H+ [periplasm] <=> 5-Dehydro-D-gluconate [cytosol] + H+ [cytosol] | several | - | WP_092894905.1 | -
Acetate reversible transport via proton symport (periplasm) | Acetate [periplasm] + H+ [periplasm] <=> Acetate [cytosol] + H+ [cytosol] | several | - | WP_092894244.1 or WP_092899830.1 | -
Na+/Acetate symport (periplasm) | Acetate [periplasm] + Sodium [periplasm] <=> Acetate [cytosol] + Sodium [cytosol] | several | - | WP_092894244.1 | -
L-arabinose transport via proton antiport (periplasm) | L-Arabinose [cytosol] + H+ [periplasm] => H+ [cytosol] + L-Arabinose [periplasm] | several | - | WP_092898893.1 | -
Arsenite transporter via sodium antiport (periplasm) | Arsenite [cytosol] + Sodium [periplasm] => Sodium [cytosol] + Arsenite [periplasm] | several | - | WP_092897387.1 | -
Aspartate transport via proton symport (2 H) (periplasm) | L-Aspartate [periplasm] + 2 H+ [periplasm] => L-Aspartate [cytosol] + 2 H+ [cytosol] | several | - | WP_092899830.1 | -
L-aspartate transport in via proton symport (periplasm) | L-Aspartate [periplasm] + H+ [periplasm] => L-Aspartate [cytosol] + H+ [cytosol] | several | - | WP_092899200.1 | -
Butanesulfonate transport via ABC system (periplasm) | ATP [cytosol] + H2O [cytosol] + Butanesulfonate [periplasm] => ADP [cytosol] + Butanesulfonate [cytosol] + H+ [cytosol] + Phosphate [cytosol] | several | - | - | -
Butyrate transport via proton symport, reversible (periplasm) | Butyrate (n-C4:0) [periplasm] + H+ [periplasm] <=> Butyrate (n-C4:0) [cytosol] + H+ [cytosol] | several | - | WP_092894244.1 | -
Butyrate transport via sodium symport (periplasm) | Butyrate (n-C4:0) [periplasm] + Sodium [periplasm] => Butyrate (n-C4:0) [cytosol] + Sodium [cytosol] | several | - | WP_092894244.1 | -
Benzoate transport in via proton symport (periplasm) | H+ [periplasm] + Benzoate [periplasm] => H+ [cytosol] + Benzoate [cytosol] | several | - | WP_092899830.1 | -
Choline transport via proton symport (periplasm) | Choline [periplasm] + H+ [periplasm] => Choline [cytosol] + H+ [cytosol] | several | - | WP_092895985.1 | -
CO2 transporter via diffusion (periplasm) | CO2 [periplasm] <=> CO2 [cytosol] | several | - | none (spontaneous) | -
D-alanine transport in via proton symport (periplasm) | D-Alanine [periplasm] + H+ [periplasm] => D-Alanine [cytosol] + H+ [cytosol] | several | - | - | -
D-arabinose transport via proton antiport (periplasm) | H+ [periplasm] + D Arabinose [cytosol] => H+ [cytosol] + D Arabinose [periplasm] | several | - | WP_092896629.1 or WP_092898893.1 | -
Ethanol reversible transport via diffusion (periplasm) | Ethanol [periplasm] <=> Ethanol [cytosol] | several | - | none (spontaneous) | -
Fatty-acid--CoA ligase (isobutanoate transport via vectoral Co-A coupling) | ATP [cytosol] + CoA [cytosol] + H+ [periplasm] + Isobutyrate [periplasm] => AMP [cytosol] + H+ [cytosol] + Diphosphate [cytosol] + Isobutyryl-CoA [cytosol] | several | - | - | -
Iron (II) transport via ABC system (GTP) (periplasm) | GTP [cytosol] + H2O [cytosol] + Fe2+ [periplasm] => Fe2+ [cytosol] + GDP [cytosol] + H+ [cytosol] + Phosphate [cytosol] | several | - | WP_092899040.1 | -
Iron (III) transport via ABC system (GTP) (periplasm) | GTP [cytosol] + H2O [cytosol] + Fe3+ [periplasm] => Fe3+ [cytosol] + GDP [cytosol] + H+ [cytosol] + Phosphate [cytosol] | several | - | WP_092899040.1 | -
L-fucose transport via proton symport (periplasm) | L-Fucose [periplasm] + H+ [periplasm] <=> L-Fucose [cytosol] + H+ [cytosol] | several | - | WP_092897438.1 | -
Fumarate transport via proton symport (2 H) (periplasm) | Fumarate [periplasm] + 2 H+ [periplasm] => Fumarate [cytosol] + 2 H+ [cytosol] | several | - | WP_092899830.1 | -
Sn-glycerol-3-phosphoglycerol transport via ABC system (periplasm) | ATP [cytosol] + H2O [cytosol] + Glycerophosphoglycerol [periplasm] => ADP [cytosol] + Glycerophosphoglycerol [cytosol] + H+ [cytosol] + Phosphate [cytosol] | several | - | - | -
D-galacturonate transport via proton symport, reversible (periplasm) | D-Galacturonate [periplasm] + H+ [periplasm] <=> D-Galacturonate [cytosol] + H+ [cytosol] | several | - | - | -
D-gluconate transport via proton symport, reversible (periplasm) | D-Gluconate [periplasm] + H+ [periplasm] <=> D-Gluconate [cytosol] + H+ [cytosol] | several | - | WP_092894905.1 or WP_092895079.1 | -
D-glucose transport in via proton symport (periplasm) | D-Glucose [periplasm] + H+ [periplasm] => D-Glucose [cytosol] + H+ [cytosol] | several | - | WP_092900827.1 | -
L-glutamate transport via proton symport, reversible (periplasm) | L-Glutamate [periplasm] + H+ [periplasm] <=> L-Glutamate [cytosol] + H+ [cytosol] | several | - | WP_092899200.1 | -
Glycerol-3-phosphate : phosphate antiporter (periplasm) | Phosphate [cytosol] + Glycerol 3-phosphate [periplasm] => Glycerol 3-phosphate [cytosol] + Phosphate [periplasm] | several | - | - | -
H2O transport via diffusion (periplasm) | H2O [periplasm] <=> H2O [cytosol] | several | - | none (spontaneous) | -
L-idonate transport via proton symport, reversible (periplasm) | H+ [periplasm] + L-Idonate [periplasm] <=> H+ [cytosol] + L-Idonate [cytosol] | several | 3.6.3 | WP_092894905.1 | -
Na+/myo-inositol symporter (periplasm) | Myo-Inositol [periplasm] + Sodium [periplasm] => Myo-Inositol [cytosol] + Sodium [cytosol] | several | - | WP_092894147.1 | -
KDO(2)-lipid IV A transport via ABC system (periplasm) | ATP [cytosol] + H2O [cytosol] + KDO(2)-lipid IV(A) [cytosol] => ADP [cytosol] + H+ [cytosol] + Phosphate [cytosol] + KDO(2)-lipid IV(A) [periplasm] | several | - | WP_092900961.1 or WP_092900990.1 | -
Malate transport via proton symport (2 H) (periplasm) | 2 H+ [periplasm] + L-Malate [periplasm] => 2 H+ [cytosol] + L-Malate [cytosol] | several | - | WP_092899830.1 | -
Methanol reversible transport via diffusion (periplasm) | Methanol [periplasm] <=> Methanol [cytosol] | several | - | none (spontaneous) | -
Ammonium transport out via K+ antiport (periplasm) | Potassium [cytosol] + Ammonium [periplasm] => Ammonium [cytosol] + Potassium [periplasm] | several | - | WP_092897087.1 | -
NMN permease (periplasm) | NMN [periplasm] => NMN [cytosol] | several | - | WP_092894523.1 | -
Oxalate:Formate antiporter (periplasm) | Formate [cytosol] + Oxalate [periplasm] <=> Oxalate [cytosol] + Formate [periplasm] | several | - | - | -
Phosphatidate transport via ABC system (n-C12:0, periplasm) | ATP [cytosol] + H2O [cytosol] + 1,2-didodecanoyl-sn-glycerol 3-phosphate [cytosol] => ADP [cytosol] + H+ [cytosol] + Phosphate [cytosol] + 1,2-didodecanoyl-sn-glycerol 3-phosphate [periplasm] | several | - | WP_092900961.1 or WP_092900990.1 | -
Phosphatidate transport via ABC system (n-C14:0, periplasm) | ATP [cytosol] + H2O [cytosol] + 1,2-ditetradecanoyl-sn-glycerol 3-phosphate [cytosol] => ADP [cytosol] + H+ [cytosol] + Phosphate [cytosol] + 1,2-ditetradecanoyl-sn-glycerol 3-phosphate [periplasm] | several | - | WP_092900961.1 or WP_092900990.1 | -
Phosphatidate transport via ABC system (n-C14:1, periplasm) | ATP [cytosol] + H2O [cytosol] + 1,2-ditetradec-7-enoyl-sn-glycerol 3-phosphate [cytosol] => ADP [cytosol] + H+ [cytosol] + Phosphate [cytosol] + 1,2-ditetradec-7-enoyl-sn-glycerol 3-phosphate [periplasm] | several | - | WP_092900961.1 or WP_092900990.1 | -
Phosphatidate transport via ABC system (n-C16:0, periplasm) | ATP [cytosol] + H2O [cytosol] + 1,2-dihexadecanoyl-sn-glycerol 3-phosphate [cytosol] => ADP [cytosol] + H+ [cytosol] + Phosphate [cytosol] + 1,2-dihexadecanoyl-sn-glycerol 3-phosphate [periplasm] | several | - | WP_092900961.1 or WP_092900990.1 | -
Phosphatidate transport via ABC system (n-C16:1, periplasm) | ATP [cytosol] + H2O [cytosol] + 1,2-dihexadec-9-enoyl-sn-glycerol 3-phosphate [cytosol] => ADP [cytosol] + H+ [cytosol] + Phosphate [cytosol] + 1,2-dihexadec-9-enoyl-sn-glycerol 3-phosphate [periplasm] | several | - | WP_092900961.1 or WP_092900990.1 | -
Phosphatidate transport via ABC system (n-C18:0, periplasm) | ATP [cytosol] + H2O [cytosol] + 1,2-dioctadecanoyl-sn-glycerol 3-phosphate [cytosol] => ADP [cytosol] + H+ [cytosol] + Phosphate [cytosol] + 1,2-dioctadecanoyl-sn-glycerol 3-phosphate [periplasm] | several | - | WP_092900961.1 or WP_092900990.1 | -
Phosphatidate transport via ABC system (n-C18:1, periplasm) | ATP [cytosol] + H2O [cytosol] + 1,2-dioctadec-11-enoyl-sn-glycerol 3-phosphate [cytosol] => ADP [cytosol] + H+ [cytosol] + Phosphate [cytosol] + 1,2-dioctadec-11-enoyl-sn-glycerol 3-phosphate [periplasm] | several | - | WP_092900961.1 or WP_092900990.1 | -
Phenylacetic acid transport via sodium symport MSF | Sodium [periplasm] + Phenylacetic acid [periplasm] <=> Sodium [cytosol] + Phenylacetic acid [cytosol] | several | - | - | -
Phosphatidylethanolamine transport via ABC system (n-C12:0, periplasm) | ATP [cytosol] + H2O [cytosol] + Phosphatidylethanolamine (didodecanoyl, n-C12:0) [cytosol] => ADP [cytosol] + H+ [cytosol] + Phosphate [cytosol] + Phosphatidylethanolamine (didodecanoyl, n-C12:0) [periplasm] | several | - | WP_092900961.1 or WP_092900990.1 | -
Phosphatidylethanolamine transport via ABC system (n-C14:0, periplasm) | ATP [cytosol] + H2O [cytosol] + Phosphatidylethanolamine (ditetradecanoyl, n-C14:0) [cytosol] => ADP [cytosol] + H+ [cytosol] + Phosphate [cytosol] + Phosphatidylethanolamine (ditetradecanoyl, n-C14:0) [periplasm] | several | - | WP_092900961.1 or WP_092900990.1 | -
Phosphatidylethanolamine transport via ABC system (n-C14:1, periplasm) | ATP [cytosol] + H2O [cytosol] + Phosphatidylethanolamine (ditetradec-7-enoyl, n-C14:1) [cytosol] => ADP [cytosol] + H+ [cytosol] + Phosphate [cytosol] + Phosphatidylethanolamine (ditetradec-7-enoyl, n-C14:1) [periplasm] | several | - | WP_092900961.1 or WP_092900990.1 | -
Phosphatidylethanolamine transport via ABC system (n-C16:0, periplasm) | ATP [cytosol] + H2O [cytosol] + Phosphatidylethanolamine (dihexadecanoyl, n-C16:0) [cytosol] => ADP [cytosol] + H+ [cytosol] + Phosphate [cytosol] + Phosphatidylethanolamine (dihexadecanoyl, n-C16:0) [periplasm] | several | - | WP_092900961.1 or WP_092900990.1 | -
Phosphatidylethanolamine transport via ABC system (n-C16:1, periplasm) | ATP [cytosol] + H2O [cytosol] + Phosphatidylethanolamine (dihexadec-9enoyl, n-C16:1) [cytosol] => ADP [cytosol] + H+ [cytosol] + Phosphate [cytosol] + Phosphatidylethanolamine (dihexadec-9enoyl, n-C16:1) [periplasm] | several | - | WP_092900961.1 or WP_092900990.1 | -
Phosphatidylethanolamine transport via ABC system (n-C18:0, periplasm) | ATP [cytosol] + H2O [cytosol] + Phosphatidylethanolamine (dioctadecanoyl, n-C18:0) [cytosol] => ADP [cytosol] + H+ [cytosol] + Phosphate [cytosol] + Phosphatidylethanolamine (dioctadecanoyl, n-C18:0) [periplasm] | several | - | WP_092900961.1 or WP_092900990.1 | -
Phosphatidylethanolamine transport via ABC system (n-C18:1, periplasm) | ATP [cytosol] + H2O [cytosol] + Phosphatidylethanolamine (dioctadec-11-enoyl, n-C18:1) [cytosol] => ADP [cytosol] + H+ [cytosol] + Phosphate [cytosol] + Phosphatidylethanolamine (dioctadec-11-enoyl, n-C18:1) [periplasm] | several | - | WP_092900961.1 or WP_092900990.1 | -
Phosphatidylglycerol transport via ABC system (n-C12:0, periplasm) | ATP [cytosol] + H2O [cytosol] + Phosphatidylglycerol (didodecanoyl, n-C12:0) [cytosol] => ADP [cytosol] + H+ [cytosol] + Phosphate [cytosol] + Phosphatidylglycerol (didodecanoyl, n-C12:0) [periplasm] | several | - | WP_092900961.1 or WP_092900990.1 | -
Phosphatidylglycerol transport via ABC system (n-C14:0, periplasm) | ATP [cytosol] + H2O [cytosol] + Phosphatidylglycerol (ditetradecanoyl, n-C14:0) [cytosol] => ADP [cytosol] + H+ [cytosol] + Phosphate [cytosol] + Phosphatidylglycerol (ditetradecanoyl, n-C14:0) [periplasm] | several | - | WP_092900961.1 or WP_092900990.1 | -
Phosphatidylglycerol transport via ABC system (n-C14:1, periplasm) | ATP [cytosol] + H2O [cytosol] + Phosphatidylglycerol (ditetradec-7-enoyl, n-C14:1) [cytosol] => ADP [cytosol] + H+ [cytosol] + Phosphate [cytosol] + Phosphatidylglycerol (ditetradec-7-enoyl, n-C14:1) [periplasm] | several | - | WP_092900961.1 or WP_092900990.1 | -
Phosphatidylglycerol transport via ABC system (n-C16:0, periplasm) | ATP [cytosol] + H2O [cytosol] + Phosphatidylglycerol (dihexadecanoyl, n-C16:0) [cytosol] => ADP [cytosol] + H+ [cytosol] + Phosphate [cytosol] + Phosphatidylglycerol (dihexadecanoyl, n-C16:0) [periplasm] | several | - | WP_092900961.1 or WP_092900990.1 | -
Phosphatidylglycerol transport via ABC system (n-C16:1, periplasm) | ATP [cytosol] + H2O [cytosol] + Phosphatidylglycerol (dihexadec-9-enoyl, n-C16:1) [cytosol] => ADP [cytosol] + H+ [cytosol] + Phosphate [cytosol] + Phosphatidylglycerol (dihexadec-9-enoyl, n-C16:1) [periplasm] | several | - | WP_092900961.1 or WP_092900990.1 | -
Phosphatidylglycerol transport via ABC system (n-C18:0, periplasm) | ATP [cytosol] + H2O [cytosol] + Phosphatidylglycerol (dioctadecanoyl, n-C18:0) [cytosol] => ADP [cytosol] + H+ [cytosol] + Phosphate [cytosol] + Phosphatidylglycerol (dioctadecanoyl, n-C18:0) [periplasm] | several | - | WP_092900961.1 or WP_092900990.1 | -
Phosphatidylglycerol transport via ABC system (n-C18:1, periplasm) | ATP [cytosol] + H2O [cytosol] + Phosphatidylglycerol (dioctadec-11-enoyl, n-C18:1) [cytosol] => ADP [cytosol] + H+ [cytosol] + Phosphate [cytosol] + Phosphatidylglycerol (dioctadec-11-enoyl, n-C18:1) [periplasm] | several | - | WP_092900961.1 or WP_092900990.1 | -
Inorganic diphosphatase (one proton translocation) (periplasm) | H2O [cytosol] + Diphosphate [cytosol] => 2 Phosphate [cytosol] + H+ [periplasm] | several | 3.6.1.1 | WP_092895182.1 | -
H+/Propionate symporter (periplasm) | H+ [periplasm] + Propionate (n-C3:0) [periplasm] => H+ [cytosol] + Propionate (n-C3:0) [cytosol] | several | - | WP_092894244.1 | -
Na+/Propionate symporter (periplasm) | Sodium [periplasm] + Propionate (n-C3:0) [periplasm] => Sodium [cytosol] + Propionate (n-C3:0) [cytosol] | several | - | WP_092894244.1 | -
Pyruvate reversible transport via proton symport (periplasm) | H+ [periplasm] + Pyruvate [periplasm] <=> H+ [cytosol] + Pyruvate [cytosol] | several | - | WP_092894244.1 | -
Pyruvate transport via sodium symport | Sodium [periplasm] + Pyruvate [periplasm] => Sodium [cytosol] + Pyruvate [cytosol] | several | - | WP_092894244.1 | -
Salmochelin S4 transport via ABC system periplasm | ATP [cytosol] + H2O [cytosol] + Salmochelin-S4 [cytosol] => ADP [cytosol] + H+ [cytosol] + Phosphate [cytosol] + Salmochelin-S4 [periplasm] | several | - | WP_092895970.1 | -
L-serine reversible transport via proton symport (periplasm) | H+ [periplasm] + L-Serine [periplasm] <=> H+ [cytosol] + L-Serine [cytosol] | several | - | - | -
L-serine via sodium symport (periplasm) | Sodium [periplasm] + L-Serine [periplasm] => Sodium [cytosol] + L-Serine [cytosol] | several | - | WP_092899830.1 | -
Succinate transport via proton symport (2 H) (periplasm) | 2 H+ [periplasm] + Succinate [periplasm] => 2 H+ [cytosol] + Succinate [cytosol] | several | - | WP_092899830.1 | -
Urea transport via facilitate diffusion (periplasm) | Urea [periplasm] <=> Urea [cytosol] | several | - | WP_092899448.1 | -
D-xylose transport in via proton symport (periplasm) | H+ [periplasm] + D-Xylose [periplasm] => H+ [cytosol] + D-Xylose [cytosol] | several | - | WP_092897044.1 | -
L-xylulose transport in via proton symport (periplasm) | H+ [periplasm] + L-Xylulose [periplasm] => H+ [cytosol] + L-Xylulose [cytosol] | several | - | - | -
Arsenate reversible transport via symport (periplasm) | H+ [periplasm] + Arsenate [periplasm] <=> Arsenate [cytosol] + H+ [cytosol] | several | - | - | -
Arsenate transporter via sodium antiport (periplasm) | Arsenate [cytosol] + Sodium [periplasm] => Sodium [cytosol] + Arsenate [periplasm] | several | - | WP_092897387.1 | -
Indole transport via proton symport, irreversible (periplasm) | H+ [cytosol] + Indole [cytosol] => H+ [periplasm] + Indole [periplasm] | several | - | WP_092897413.1 or (WP_092897411.1 and WP_092897413.1) or (WP_092897411.1 and WP_092897413.1 and WP_092897415.1) | -
Indole transport via proton symport, reversible (periplasm) | H+ [periplasm] + Indole [periplasm] <=> H+ [cytosol] + Indole [cytosol] | several | - | - | -
Lactose transport via proton aniport (periplasm) | Lactose [cytosol] + H+ [periplasm] => H+ [cytosol] + Lactose [periplasm] | several | - | WP_092898893.1 | -
Lactose transport via proton symport (periplasm) | H+ [periplasm] + Lactose [periplasm] <=> H+ [cytosol] + Lactose [cytosol] | several | - | - | -
Melibiose transport in via symport (periplasm) | H+ [periplasm] + Melibiose [periplasm] => H+ [cytosol] + Melibiose [cytosol] | several | - | - | -
Melibiose transport in via antiport (periplasm) | Melibiose [cytosol] + H+ [periplasm] => H+ [cytosol] + Melibiose [periplasm] | several | - | WP_092898893.1 | -

Genes: WP_092894244.1, WP_092894905.1, WP_092899830.1, WP_092898893.1, WP_092897387.1, WP_092899200.1, WP_092895985.1, WP_092896629.1, WP_092899040.1, WP_092897438.1, WP_092895079.1, WP_092900827.1, WP_092897413.1, WP_092897411.1, WP_092897415.1, WP_092894147.1, WP_092900961.1, WP_092900990.1, WP_092897087.1, WP_092894523.1, WP_092895182.1, WP_092895970.1, WP_092899448.1, WP_092897044.1

Subsystem: Transport, Inner Membrane